Galactose metabolism in Pantoea conspicua
Subsystem of 472705.4 (emmamglass/ProbioticsAndWomensHealth), a genome-scale metabolic model of Pantoea conspicua. It holds 19 reactions and 34 genes.
The model file names no subsystems; reactions are grouped by the subsystem or pathway that their identifiers have in BiGG, VMH, KEGG or MetaCyc, so a group may be only a fragment of its pathway.
Identifiers like psts:E05_50950 are KEGG genes, often of other species, which seem to stand in for this genome's matching genes.

1. Protein-N(pai)-phosphohistidine:sugar N(pai)-phosphotransferase, EC 2.7.1.69
   Dulcose + Protein N-pros-phosphohistidine <=> Galactitol 1-phosphate + Protein histidine  (cytosol)
   Genes: psts:E05_50950 or psts:E05_50940 or psts:E05_50930

2. Galactitol-1-phosphate:NAD oxidoreductase, EC 1.1.1.-, 1.1.1.251
   NAD + Galactitol 1-phosphate <=> NADH + H+ + D-Tagatose 6-phosphate  (cytosol)
   Genes: laz:A8A57_18540

3. CTP:D-Tagatose 6-phosphate 1-phosphotransferase, EC 2.7.1.11
   D-Tagatose 6-phosphate + CTP <=> D-Tagatose 1,6-biphosphate + H+ + CDP  (cytosol)
   Genes: pagg:AL522_13715 or pva:Pvag_1290 or pva:Pvag_3162

4. ITP:D-Tagatose 6-phosphate 1-phosphotransferase, EC 2.7.1.11
   ITP + D-Tagatose 6-phosphate <=> IDP + H+ + D-Tagatose 1,6-biphosphate  (cytosol)
   Genes: pagg:AL522_13715 or pva:Pvag_1290 or pva:Pvag_3162

5. UTP:D-Tagatose 6-phosphate 1-phosphotransferase, EC 2.7.1.11
   UTP + D-Tagatose 6-phosphate <=> UDP + H+ + D-Tagatose 1,6-biphosphate  (cytosol)
   Genes: pagg:AL522_13715 or pva:Pvag_1290 or pva:Pvag_3162

6. ATP:D-tagatose-6-phosphate 1-phosphotransferase, EC 2.7.1.11, 2.7.1.144, 2.7.1.56
   ATP + D-Tagatose 6-phosphate <=> ADP + H+ + D-Tagatose 1,6-biphosphate  (cytosol)
   Genes: pagg:AL522_13715 or pva:Pvag_1290 or pva:Pvag_3162

7. D-Tagatose 1,6-Bisphosphate D-Glyceraldehyde-3-Phosphate-Lyase (Glycerone-Phosphate-Forming), EC 4.1.2.40
   D-Tagatose 1,6-biphosphate <=> Glycerone-phosphate + Glyceraldehyde3-phosphate  (cytosol)
   Genes: slq:M495_12820 or ecls:LI67_021170

8. 2-Dehydro-3-Deoxy-D-Galactonate-6-Phosphate D-Glyceraldehyde-3-Phosphate-Lyase (Pyruvate-Forming), EC 4.1.2.21, 4.1.2.55
   2-Dehydro-3-deoxy-D-galactonate 6-phosphate <=> Pyruvate + Glyceraldehyde3-phosphate  (cytosol)
   Genes: pant:PSNIH1_05940 or kco:BWI95_18070

9. Protein-N(pai)-phosphohistidine:sugar N(pai)-phosphotransferase, EC 2.7.1.69
   beta-Lactose + Protein N-pros-phosphohistidine <=> Lactose-6-phosphate + Protein histidine  (cytosol)
   Genes: csb:CLSA_c41100 or leq:BCB68_02665 or sri:SELR_04240 or lra:LRHK_640

10. 4-epimerase, EC 5.1.3.2
   UDP-glucose <=> UDP-galactose  (cytosol)
   Genes: pey:EE896_06810 or acii:C4901_03035 or tprf:A3L09_01840

11. UDPglucose:alpha-D-galactose-1-phosphate uridylyltransferase, EC 2.7.7.12
   UDP-glucose + D-Galactose 1-phosphate <=> UDP-galactose + Glucose-1-phosphate  (cytosol)
   Genes: pagc:BEE12_12680

12. UDP-D-galactopyranose furanomutase, EC 5.4.99.9
   UDP-galactose <=> UDP-D-galacto-1,4-furanose  (cytosol)
   Genes: pdis:D8B20_17935 or pagg:AL522_09640

13. D-Galactonate hydro-lyase, EC 4.2.1.6
   D-Galactonate => 2-Dehydro-3-deoxy-D-galactonate + H2O  (cytosol)
   Genes: pdis:D8B20_20005 or nov:TQ38_023060

14. ATP:2-dehydro-3-deoxy-galactonokinase, EC 2.7.1.178, 2.7.1.58
   ATP + 2-Dehydro-3-deoxy-D-galactonate <=> ADP + H+ + 2-Dehydro-3-deoxy-D-galactonate 6-phosphate  (cytosol)
   Genes: kco:BWI95_18065 or ebi:EbC_45590

15. Stachyose Fructohydrolase, EC 3.2.1.26
   Stachyose + H2O <=> Manninotriose + D-Fructose  (cytosol)
   Genes: kpj:N559_3834

16. Sucrose Alpha-Glucohydrolase, EC 3.2.1.10, 3.2.1.20, 3.2.1.26
   H2O + Sucrose <=> D-Fructose + ALPHA-D-GLUCOSE  (cytosol)
   Genes: kpj:N559_3834 or sna:Snas_3307 or pey:EE896_03405

17. Raffinose Fructohydrolase, EC 3.2.1.26
   Melitose + H2O <=> Melibiose + D-Fructose  (cytosol)
   Genes: kpj:N559_3834

18. Lactose galactohydrolase, EC 3.2.1.108
   beta-Lactose + H2O <=> beta D-Galactose + ALPHA-D-GLUCOSE  (cytosol)
   Genes: pagc:BEE12_11250 or lrs:PX52LOC_03356 or grc:GI584_08315 or kpn:KPN_pKPN3p05871 or kpnk:BN49_2708

19. ATP:D-galactose 1-phosphotransferase, EC 2.7.1.6
   Galactose + ATP <=> D-Galactose 1-phosphate + ADP + H+  (cytosol)
   Genes: pagc:BEE12_12675